# Chromatin organisation > nucleosome remodeling > SWR1 chromatin remodeling complex > SWR1/NuA4-complexes shared module

Organism: Oryza sativa Kitaake
Source: MapMan bin assignment (PLAZA 5.0)

Chromatin organisation > nucleosome remodeling > SWR1 chromatin remodeling complex > SWR1/NuA4-complexes shared module > component ARP4 (1):
OsKitaake08g024300

Chromatin organisation > nucleosome remodeling > SWR1 chromatin remodeling complex > SWR1/NuA4-complexes shared module > component YAF9 (1):
OsKitaake06g025400

Chromatin organisation > nucleosome remodeling > SWR1 chromatin remodeling complex > SWR1/NuA4-complexes shared module > recruitment factor component SWC4 (1):
OsKitaake05g244200

Identifier: 12.4.4.7
Parent bin: Chromatin organisation > nucleosome remodeling > SWR1 chromatin remodeling complex
Child terms with annotated genes: Chromatin organisation > nucleosome remodeling > SWR1 chromatin remodeling complex > SWR1/NuA4-complexes shared module > component ARP4 (1); Chromatin organisation > nucleosome remodeling > SWR1 chromatin remodeling complex > SWR1/NuA4-complexes shared module > component YAF9 (1); Chromatin organisation > nucleosome remodeling > SWR1 chromatin remodeling complex > SWR1/NuA4-complexes shared module > recruitment factor component SWC4 (1)
